Solute transport > channels > calcium-permeable channel (OSCA)
Lactuca sativa, MapMan bin assignment (PLAZA 5.0)

Identifier: 24.3.7
Parent bin: Solute transport > channels

Genes assigned to this bin (16):
Lsat_1_v5_gn_4_10601, Lsat_1_v5_gn_4_169800, Lsat_1_v5_gn_4_169820, Lsat_1_v5_gn_4_30620, Lsat_1_v5_gn_4_61561, Lsat_1_v5_gn_5_145081, Lsat_1_v5_gn_6_108361, Lsat_1_v5_gn_6_17801, Lsat_1_v5_gn_6_73800, Lsat_1_v5_gn_7_15200, Lsat_1_v5_gn_7_29160, Lsat_1_v5_gn_7_93080, Lsat_1_v5_gn_8_55761, Lsat_1_v5_gn_8_55821, Lsat_1_v5_gn_9_4420, Lsat_1_v5_gn_9_80260
